Chromatin organisation > post-translational histone modification > histone methylation > lysine methylation > COMPASS histone trimethylation complex > component *(S2Lb/SWD2)
Solanum tuberosum, MapMan bin assignment (Mercator4 v7, UniTato)

Identifier: 11.3.1.1.1.4
Parent bin: Chromatin organisation > post-translational histone modification > histone methylation > lysine methylation > COMPASS histone trimethylation complex

Genes assigned to this bin (1):
- Soltu.DM.02G023920
